MapMan bin: Protein homeostasis > protein quality control > ER Quality Control (ERQC) machinery > BiP chaperone system > nucleotide exchange factor (Grp170)
Species: Manihot esculenta
Database: MapMan bin assignment (MapMan store resource 540)
Identifier: 19.1.1.2.5
Parent bin: Protein homeostasis > protein quality control > ER Quality Control (ERQC) machinery > BiP chaperone system

Genes assigned to this bin (1):
- LOC110622577 (heat shock 70 kDa protein 17)
